Fructose and mannose metabolism - Brevibacterium sp. CS2
KEGG pathway bri00051
Organism: Brevibacterium sp. CS2 (Prokaryotes > Bacteria > Actinomycetota > Brevibacterium)
The steps and any description are KEGG's general ones. This genome's genes are matched to them by orthology.
Class: Metabolism > Carbohydrate metabolism

Reactions:
* D-Mannose 6-phosphate <=> D-Mannose 1-phosphate (R01818, EC 5.4.2.8). Catalysed by phosphomannomutase: FDF13_07245, manB (FDF13_08165).
* D-Fructose 6-phosphate => D-Fructose 1,6-bisphosphate. ATP + D-Fructose 6-phosphate <=> ADP + D-Fructose 1,6-bisphosphate (R00756, EC 2.7.1.11). Catalysed by ATP-dependent phosphofructokinase / diphosphate-dependent phosphofructokinase: FDF13_00490.
* D-Fructose 1,6-bisphosphate => D-Fructose 6-phosphate. D-Fructose 1,6-bisphosphate + H2O <=> D-Fructose 6-phosphate + Orthophosphate (R00762, EC 3.1.3.11). Catalysed by fructose-1,6-bisphosphatase II: glpX (FDF13_08430).
* D-Fructose 6-phosphate <=> D-Fructose 1,6-bisphosphate. Diphosphate + D-Fructose 6-phosphate <=> Orthophosphate + D-Fructose 1,6-bisphosphate (R00764, EC 2.7.1.90). Catalysed by ATP-dependent phosphofructokinase / diphosphate-dependent phosphofructokinase: FDF13_00490.
* D-Fructose 1,6-bisphosphate <=> D-Glyceraldehyde 3-phosphate. D-Fructose 1,6-bisphosphate <=> Glycerone phosphate + D-Glyceraldehyde 3-phosphate (R01068, EC 4.1.2.13). Catalysed by fructose-bisphosphate aldolase, class I: FDF13_14430; fructose-bisphosphate aldolase, class II: fbaA (FDF13_05210).
* D-Glyceraldehyde 3-phosphate <=> Glycerone phosphate (R01015, EC 5.3.1.1). Catalysed by triosephosphate isomerase (TIM): FDF13_11520.
* D-Fructose 1-phosphate <=> Glycerone phosphate + D-Glyceraldehyde (R02568, EC 4.1.2.13). Catalysed by fructose-bisphosphate aldolase, class I: FDF13_14430; fructose-bisphosphate aldolase, class II: fbaA.
* 2-Dehydro-3-deoxy-L-rhamnonate => (S)-Lactaldehyde. 2-Dehydro-3-deoxy-L-rhamnonate <=> (S)-Lactaldehyde + Pyruvate (R02261, EC 4.1.2.53). Catalysed by 2-dehydro-3-deoxy-L-rhamnonate aldolase: FDF13_04545.
* D-Sorbitol <=> D-Fructose. D-Sorbitol + NAD+ <=> D-Fructose + NADH + H+ (R00875, EC 1.1.1.14). Catalysed by L-iditol 2-dehydrogenase: FDF13_06525.
* D-Allose 6-phosphate <=> D-Allulose 6-phosphate (R09030, EC 5.3.1.6). Catalysed by ribose 5-phosphate isomerase B: FDF13_09570.
* L-Fucose => L-Fucono-1,5-lactone. L-Fucose + NAD+ <=> L-Fucono-1,5-lactone + NADH + H+ (R08926, EC 1.1.1.122). Catalysed by D-threo-aldose 1-dehydrogenase: FDF13_08190.
* L-Fuconate => 2-Dehydro-3-deoxy-L-fuconate. L-Fuconate <=> 2-Dehydro-3-deoxy-L-fuconate + H2O (R03688, EC 4.2.1.68). Catalysed by L-fuconate dehydratase: FDF13_08200.

Compounds on the reference map, across all species:
D-Fructose 6-phosphate; D-Fructose; GDP-mannose; Glycerone phosphate; D-Glyceraldehyde 3-phosphate; D-Mannose; (S)-Lactate; L-Sorbose; alpha-D-Glucose; D-Mannose 6-phosphate; GDP-L-fucose; D-Fructose 1,6-bisphosphate; Mannitol; (S)-Lactaldehyde; Mannan; L-Rhamnose; D-Glyceraldehyde; D-Mannose 1-phosphate; D-Mannitol 1-phosphate; beta-D-Fructose 2,6-bisphosphate; D-Sorbitol; L-Rhamnulose; GDP-D-mannuronate; L-Fucose; D-Fructose 1-phosphate; Sorbitol 6-phosphate; L-Fuculose 1-phosphate; L-Rhamnulose 1-phosphate; GDP-4-dehydro-6-deoxy-D-mannose; Fructan; D-Allose; L-Fuconate; L-Fuculose; (Alginate)n; L-Rhamnonate; L-Rhamnofuranose; 1,4-beta-D-Mannan; Sorbose 1-phosphate; D-Allose 6-phosphate; GDP-6-deoxy-D-talose; L-Fucose 1-phosphate; L-Rhamnono-1,4-lactone; GDP-6-deoxy-D-mannose; beta-D-Fructose 2-phosphate; 2-Dehydro-3-deoxy-L-fuconate; 2-Dehydro-3-deoxy-L-rhamnonate; (beta-D-Mannuronate)n; Oligouronide with 4-deoxy-alpha-L-erythro-hex-4-enopyranuronosyl group; ADP-mannose; 2-(alpha-D-Mannosyl)-3-phosphoglycerate; 2-O-(alpha-D-Mannosyl)-D-glycerate; L-Fucono-1,5-lactone; D-Allulose 6-phosphate; 2,4-Diketo-3-deoxy-L-fuconate; beta-L-Fucopyranose

Related pathways:
* Glycolysis / Gluconeogenesis; Galactose metabolism; Ascorbate and aldarate metabolism; Amino sugar and nucleotide sugar metabolism; Pyruvate metabolism
